# Histidine metabolism - Devosia salina
KEGG pathway dsal00340
Organism: Devosia salina (Prokaryotes > Bacteria > Alphaproteobacteria > Devosia)
Projected from a reference pathway through KEGG orthologs, so not all of it need apply to this organism.
Class: Metabolism > Amino acid metabolism

## Histidine biosynthesis, PRPP => histidine (module M00026, partly present)
Step 1: 5-Phospho-alpha-D-ribose 1-diphosphate <=> 1-(5-Phospho-D-ribosyl)-ATP. 1-(5-Phospho-D-ribosyl)-ATP + Diphosphate <=> ATP + 5-Phospho-alpha-D-ribose 1-diphosphate (R01071, EC 2.4.2.17). Catalysed by ATP phosphoribosyltransferase: hisG (K1X15_02575); ATP phosphoribosyltransferase regulatory subunit: K1X15_02570.
Step 2: 1-(5-Phospho-D-ribosyl)-ATP => Phosphoribosyl-AMP. 1-(5-Phospho-D-ribosyl)-ATP + H2O <=> Phosphoribosyl-AMP + Diphosphate (R04035, EC 3.6.1.31). Catalysed by phosphoribosyl-ATP pyrophosphohydrolase: K1X15_20150.
Step 3: Phosphoribosyl-AMP => 5-(5-Phospho-D-ribosylaminoformimino)-1-(5-phosphoribosyl)-imidazole-4-carboxamide. Phosphoribosyl-AMP + H2O <=> 5-(5-Phospho-D-ribosylaminoformimino)-1-(5-phosphoribosyl)-imidazole-4-carboxamide (R04037, EC 3.5.4.19). Catalysed by phosphoribosyl-AMP cyclohydrolase: hisI (K1X15_10585).
Step 4: 5-(5-Phospho-D-ribosylaminoformimino)-1-(5-phosphoribosyl)-imidazole-4-carboxamide <=> N-(5'-Phospho-D-1'-ribulosylformimino)-5-amino-1-(5''-phospho-D-ribosyl)-4-imidazolecarboxamide (R04640, EC 5.3.1.16). Catalysed by phosphoribosylformimino-5-aminoimidazole carboxamide ribotide isomerase: hisA (K1X15_20135).
Step 5: N-(5'-Phospho-D-1'-ribulosylformimino)-5-amino-1-(5''-phospho-D-ribosyl)-4-imidazolecarboxamide => D-erythro-1-(Imidazol-4-yl)glycerol 3-phosphate. N-(5'-Phospho-D-1'-ribulosylformimino)-5-amino-1-(5''-phospho-D-ribosyl)-4-imidazolecarboxamide + L-Glutamine <=> D-erythro-1-(Imidazol-4-yl)glycerol 3-phosphate + 1-(5'-Phosphoribosyl)-5-amino-4-imidazolecarboxamide + L-Glutamate (R04558, EC 4.3.2.10). Catalysed by imidazole glycerol-phosphate synthase subunit HisF: K1X15_04225, hisF (K1X15_20145); imidazole glycerol-phosphate synthase subunit HisH: hisH (K1X15_04220), hisH (K1X15_20130).
Step 6: D-erythro-1-(Imidazol-4-yl)glycerol 3-phosphate => 3-(Imidazol-4-yl)-2-oxopropyl phosphate. D-erythro-1-(Imidazol-4-yl)glycerol 3-phosphate <=> 3-(Imidazol-4-yl)-2-oxopropyl phosphate + H2O (R03457, EC 4.2.1.19). Catalysed by imidazoleglycerol-phosphate dehydratase: hisB (K1X15_20120).
Step 7: 3-(Imidazol-4-yl)-2-oxopropyl phosphate <=> L-Histidinol phosphate. L-Histidinol phosphate + 2-Oxoglutarate <=> 3-(Imidazol-4-yl)-2-oxopropyl phosphate + L-Glutamate (R03243, EC 2.6.1.9). Catalysed by histidinol-phosphate aminotransferase: K1X15_11855, hisC (K1X15_17970).
Step 8: L-Histidinol phosphate => L-Histidinol. Reaction R03013. No gene is listed for this step.
Step 9: L-Histidinol => L-Histidinal. L-Histidinol + NAD+ <=> L-Histidinal + NADH + H+ (R03012, EC 1.1.1.23). Catalysed by histidinol dehydrogenase: hisD (K1X15_02315).
Step 10: L-Histidinal => L-Histidine. L-Histidinal + H2O + NAD+ <=> L-Histidine + NADH + H+ (R01163, EC 1.1.1.23). Catalysed by histidinol dehydrogenase: hisD.

## Further reactions
* Imidazole-4-acetaldehyde => Imidazole-4-acetate. Imidazole-4-acetaldehyde + NAD+ + H2O <=> Imidazole-4-acetate + NADH + H+ (R04065, EC 1.2.1.3). Catalysed by aldehyde dehydrogenase (NAD+): K1X15_19065, K1X15_01960.
